Coenzyme metabolism > FMN/FAD biosynthesis > pyrimidine deaminase (PyrD)
Chenopodium quinoa, MapMan bin assignment (MapMan store resource 546)

Identifier: 7.10.4
Parent bin: Coenzyme metabolism > FMN/FAD biosynthesis

Genes assigned to this bin (2):
- aur62004345-ra
- aur62022551-ra
